Limosilactobacillus fermentum RC4
=================================

Carbohydrate-active enzymes of this genome, by CAZy family (locus or protein name [GenBank protein]).
Taxonomy ID: 1613
Lineage: cellular organisms; Bacteria; Bacillati; Bacillota; Bacilli; Lactobacillales; Lactobacillaceae; Limosilactobacillus
Glycoside Hydrolases (GH) in 16 proteins; GlycosylTransferases (GT) in 19 proteins; Carbohydrate-Binding Modules (CBM) in 6 proteins

GH2 (2): QSU93_01430 [WJD85068.1]; QSU93_08330 [WJD84460.1]
GH25 (3): QSU93_02775 [WJD85319.1]; QSU93_08515 [WJD84490.1]; QSU93_06915 [WJD84205.1]
GH25+CBM50+CBM50+CBM50 (1): QSU93_02800 [WJD85324.1]
GH32 (1): QSU93_09165 [WJD84597.1]
GH36 (1): QSU93_10255 [WJD84783.1]
GH73 (4): QSU93_08595 [WJD84506.1]; QSU93_07590 [WJD84338.1]; QSU93_09305 (fragment) [WJD84621.1]; QSU93_08000 [WJD84403.1]
GH73+CBM50+CBM50+CBM50+CBM50+CBM50 (1): QSU93_10415 [WJD84815.1]
GH78 (1): QSU93_09485 [WJD84651.1]
GHnc (2): QSU93_06965 [WJD84215.1]; QSU93_02760 [WJD85316.1]
GT2 (4): QSU93_07975 [WJD84398.1]; QSU93_06350 [WJD84104.1]; QSU93_07960 [WJD85773.1]; QSU93_07985 [WJD84400.1]
GT4 (7): QSU93_00525 [WJD84928.1]; QSU93_07870 [WJD84379.1]; QSU93_00295 (Asp1) [WJD84889.1]; QSU93_00540 [WJD84931.1]; QSU93_00290 [WJD84888.1]; QSU93_07865 [WJD84378.1]; QSU93_00535 [WJD84930.1]
GT28 (1): QSU93_03465 (MurG) [WJD85428.1]
GT51 (2): QSU93_07515 [WJD84324.1]; QSU93_06430 [WJD84117.1]
GT111 (1): QSU93_08040 [WJD84410.1]
GT113 (1): QSU93_07965 [WJD84396.1]
GT119 (2): QSU93_03615 [WJD85456.1]; QSU93_02490 [WJD85264.1]
GT125 (1): QSU93_08035 [WJD84409.1]
CBM50 (4): QSU93_02155 [WJD85205.1]; QSU93_03160 [WJD85391.1]; QSU93_02860 [WJD85336.1]; QSU93_07735 [WJD84366.1]